EMBL GEMs Streptomyces griseus subsp griseus NBRC 13350: Starch and sucrose metabolism
Organism: Streptomyces griseus subsp griseus NBRC 13350
3 reactions and 3 genes.
The model file names no subsystems; reactions are grouped by the subsystem or pathway that their identifiers have in BiGG, VMH, KEGG or MetaCyc, so a group may be only a fragment of its pathway.

1. Beta-glucosidase, EC 3.2.1.74
   H2O + Cellobiose → 2 D-Glucose  (cytosol)
   Genes: WP_042496475.1

2. Beta-fructofuranosidase
   H2O + Alpha,alpha'-Trehalose 6-phosphate → D-Fructose + D-Glucose 6-phosphate  (cytosol)
   Genes: WP_003964950.1

3. Alpha glucosidase, EC 3.2.1.20
   H2O + Maltose → 2 D-Glucose  (cytosol)
   Genes: WP_012381212.1